Pathway: Folate transport and metabolism - Comamonas endophytica
KEGG pathway cenp04981
Organism: Comamonas endophytica (Prokaryotes > Bacteria > Betaproteobacteria > Comamonas)
The steps and any description are KEGG's general ones. This genome's genes are matched to them by orthology.
Class: Organismal Systems > Digestive system

## Genes
  M9799_10190: 5-formyltetrahydrofolate cyclo-ligase [K01934; EC 6.3.3.2]
  M9799_03120: dihydrofolate reductase [K00287; EC 1.5.1.3]
  M9799_02905: serine hydroxymethyltransferase [K00600; EC 2.1.2.1]
  M9799_03025: thymidylate synthase [K00560; EC 2.1.1.45]
  metH (M9799_07920): methionine synthase [K00548; EC 2.1.1.13]
  M9799_07980: homocysteine S-methyltransferase family protein [K00548; EC 2.1.1.13]
